Cellular respiration > tricarboxylic acid cycle > isocitrate dehydrogenase heterodimer > regulatory component
Lotus japonicus, MapMan bin assignment (MapMan store resource 543)

Identifier: 2.3.3.2
Parent bin: Cellular respiration > tricarboxylic acid cycle > isocitrate dehydrogenase heterodimer

Genes assigned to this bin (2):
- lotjagi4g1v0137200
- lotjagi2g1v0356600
